One subsystem of Gut microbiome atlas model msp_1278, a genome-scale metabolic model of unclassified Mediterranea (metagenomic species pangenome msp_1278): 6 reactions.
The model file names no subsystems; reactions are grouped by the subsystem or pathway that their identifiers have in BiGG, VMH, KEGG or MetaCyc, so a group may be only a fragment of its pathway.

1. Butanoyl-CoA:orthophosphate butanoyltransferase, EC 2.3.1.19
   Phosphate + H+ + Butyryl-CoA ⇌ CoA + Butanoylphosphate  (cytosol)

2. ATP:butyrate 1-phosphotransferase, EC 2.7.2.7
   ADP + Butanoylphosphate → ATP + H+ + Butyrate  (cytosol)

3. (S,S)-Butane-2,3-diol:NAD+ oxidoreductase, EC 1.1.1.76
   NADH + H+ + ACTN → NAD + (S,S)-2,3-Butanediol  (cytosol)

4. rxn02768, EC 4.2.1.-
   H2O + Glutaconyl-1-CoA ⇌ 2-Hydroxyglutaryl-CoA  (cytosol)

5. (E)-Glutaconate CoA-transferase, EC 2.8.3.12
   Acetyl-CoA + 2-Hydroxyglutarate ⇌ Acetate + 2-Hydroxyglutaryl-CoA  (cytosol)

6. 3-Butyn-1-al:NAD+ oxidoreductase, EC 1.2.1.3
   H2O + NAD + 3-Butyn-1-al → NADH + 2 H+ + 3-Butynoate  (cytosol)

Subsystem: Butanoate metabolism